Pathway: Protein processing in endoplasmic reticulum - Halobellus limi
KEGG pathway hlm04141
Organism: Halobellus limi (Prokaryotes > Archaea > Methanobacteriota > Halobellus)
The steps and any description are KEGG's general ones. This genome's genes are matched to them by orthology.
Class: Genetic Information Processing > Folding, sorting and degradation

The endoplasmic reticulum (ER) is a subcellular organelle where proteins are folded with the help of lumenal chaperones. Newly synthesized peptides enter the ER via the sec61 pore and are glycosylated. Correctly folded proteins are packaged into transport vesicles that shuttle them to the Golgi complex. Misfolded proteins are retained within the ER lumen in complex with molecular chaperones. Proteins that are terminally misfolded bind to BiP and are directed toward degradation through the proteasome in a process called ER-associated degradation (ERAD). Accumulation of misfolded proteins in the ER causes ER stress and activates a signaling pathway called the unfolded protein response (UPR). In certain severe situations, however, the protective mechanisms activated by the UPR are not sufficient to restore normal ER function and cells die by apoptosis.

## Genes
- DV707_13185: protein translocase SEC61 complex subunit gamma [K07342]
- DV707_05405: AAA family ATPase [K13525]
- DV707_06455: AAA family ATPase [K13525]
- DV707_00650: Hsp20/alpha crystallin family protein [K13993]
- DV707_03410: Hsp20/alpha crystallin family protein [K13993]
- DV707_12105: Hsp20/alpha crystallin family protein [K13993]
- DV707_12985: Hsp20/alpha crystallin family protein [K13993]
- DV707_14105: Hsp20/alpha crystallin family protein [K13993]
- DV707_16050: Hsp20/alpha crystallin family protein [K13993]
- DV707_13400: translation initiation factor IF-2 subunit alpha [K03237]
